Organism: Carassius auratus. Proteins placed by automatic annotation (unreviewed entries).

Sub-pathway: FAD from FMN
Step 1 of 1: FAD synthase (EC 2.7.7.2). Genes: LOC113060224 (A0A6P6LK00), LOC113077163 (A0A6P6N871), flad1 (A0A6P6R4J4)
  FMN + ATP + H(+) = FAD + diphosphate [RHEA:17237]

Pathway: FAD biosynthesis (cofactor biosynthesis) in Carassius auratus.
